PpGpp biosynthesis in Egicoccus halophilus

Class: Purine metabolism. Proteins placed by automatic annotation (unreviewed entries).

Sub-pathway: ppGpp from GTP
Step 1 of 2: GTP diphosphokinase (EC 2.7.6.5). Genes: relA (GCM10011354_23500, A0A8J3A9A4)
  GTP + ATP = guanosine 3'-diphosphate 5'-triphosphate + AMP [RHEA:22088]
